MapMan bin: External stimuli response > symbiont > symbiosis signalling pathway > LysM receptor kinase (NFR5/NFP)
Species: Setaria italica
Database: MapMan bin assignment (PLAZA 5.0)
Identifier: 26.10.1.2
Parent bin: External stimuli response > symbiont > symbiosis signalling pathway

Genes assigned to this bin (1):
- Seita.9G483300
